A KEGG organism pathway
Organism: Erwinia tasmaniensis (Prokaryotes > Bacteria > Enterobacteria > Erwinia)
Projected from a reference pathway through KEGG orthologs, so not all of it need apply to this organism.

[Genes]
recJ (ETA_27850): Single-stranded-DNA-specific exonuclease [K07462; EC 3.1.-.-]
ssb (ETA_30850): Single-strand binding protein [K03111]
recF (ETA_34510): DNA replication and repair protein RecF [K03629]
recO (ETA_09940): DNA repair protein RecO [K03584]
recR (ETA_24720): Recombination protein [K06187]
recA (ETA_26680): Recombinase A [K03553]
polA (ETA_00240): DNA polymerase I [K02335; EC 2.7.7.7]
ruvA (ETA_14890): Holliday junction ATP-dependent DNA helicase [K03550]
ruvB (ETA_14900): Holliday junction ATP-dependent DNA helicase [K03551; EC 5.6.2.4]
ruvC (ETA_14880): Crossover junction endodeoxyribonuclease [K01159; EC 3.1.21.10]
recG (ETA_00390): ATP-dependent DNA helicase [K03655; EC 5.6.2.4]
recB (ETA_27460): Exodeoxyribonuclease V beta chain [K03582; EC 3.1.11.5]
recC (ETA_27530): Exodeoxyribonuclease V gamma chain [K03583; EC 3.1.11.5]
recD (ETA_27450): Exodeoxyribonuclease V alpha chain [K03581; EC 3.1.11.5]
dnaE (ETA_09050): DNA polymerase III subunit alpha [K02337; EC 2.7.7.7]
dnaN (ETA_34520): DNA polymerase III subunit beta [K02338; EC 2.7.7.7]
dnaX (ETA_24740): DNA polymerase III subunit tau [K02343; EC 2.7.7.7]
holA (ETA_23490): DNA polymerase III, delta subunit [K02340; EC 2.7.7.7]
holB (ETA_20160): DNA polymerase III, delta' subunit [K02341; EC 2.7.7.7]
dnaQ (ETA_26340): DNA polymerase III epsilon subunit [K02342; EC 2.7.7.7]
holE (ETA_15050): DNA polymerase III theta subunit [K02345; EC 2.7.7.7]
holC (ETA_03690): DNA polymerase III, chi subunit HolC [K02339; EC 2.7.7.7]
holD (ETA_06070): DNA polymerase III, psi subunit [K02344; EC 2.7.7.7]
priA (ETA_01220): Primosomal protein N', ATP-dependent helicase priA (Replication factor Y) [K04066; EC 5.6.2.4]
priB (ETA_29540): Primosomal replication protein n [K02686]
priC (ETA_24770): Primosomal replication protein N'' [K04067]

This pathway is Homologous recombination - Erwinia tasmaniensis.
KEGG pathway eta03440
Class: Genetic Information Processing > Replication and repair

Homologous recombination (HR) is essential for the accurate repair of DNA double-strand breaks (DSBs), potentially lethal lesions. HR takes place in the late S-G2 phase of the cell cycle and involves the generation of a single-stranded region of DNA, followed by strand invasion, formation of a Holliday junction, DNA synthesis using the intact strand as a template, branch migration and resolution. It is investigated that RecA/Rad51 family proteins play a central role. The breast cancer susceptibility protein Brca2 and the RecQ helicase BLM (Bloom syndrome mutated) are tumor suppressors that maintain genome integrity, at least in part, through HR.
